Organism: Amycolatopsis keratiniphila. Proteins placed by automatic annotation (unreviewed entries).

Other members. Genes: acuC (AORI_2383, R4SXW2)

Pathway: acetoin degradation (ketone degradation) in Amycolatopsis keratiniphila.
